D-alanine biosynthesis in Brevundimonas alba

Class: Amino-acid biosynthesis. Proteins placed by automatic annotation (unreviewed entries).

Sub-pathway: D-alanine from L-alanine
Step 1 of 1: alanine racemase (EC 5.1.1.1). Genes: GGQ87_002406 (A0A7X6BQ20)
  L-alanine = D-alanine [RHEA:20249]
